Organism: Leptospira ognonensis. Proteins placed by automatic annotation (unreviewed entries).

Other members. Genes: EHQ58_13795 (A0A4R9JWJ2)

Pathway: GMP biosynthesis (purine metabolism) in Leptospira ognonensis.
